AGORA2 Lactobacillus gasseri MV 22: Fructose and mannose metabolism
Organism: Lactobacillus gasseri MV 22
6 reactions and 5 genes.
Reactions are grouped by the subsystem they have in other AGORA2 strains.

- D-Fructose 1-phosphate <=> Dihydroxyacetone phosphate + D-Glyceraldehyde in the cytoplasm. D-Fructose 1-Phosphate D-Glyceraldehyde-3-Phosphate-Lyase (EC 4.1.2.13), encoded by Lactobacillus_gasseri_MV_22__.RAST.CDS.1304.
- ATP + D-Mannose => ADP + H+ + D-Mannose 6-phosphate in the cytoplasm. Hexokinase (D-Mannose:ATP) (EC 2.7.1.1, 2.7.1.7), no gene assigned.
- D-Mannose 6-phosphate <=> D-Fructose 6-phosphate in the cytoplasm. Mannose-6-Phosphate Isomerase (EC 5.3.1.8), encoded by Lactobacillus_gasseri_MV_22__.RAST.CDS.583.
- D-Fructose 6-phosphate + phosphate => Acetyl phosphate + D-Erythrose 4-phosphate + H2O in the cytoplasm. D-Fructose-6-phosphate D-erythrose-4-phosphate-lyase (EC 4.1.2.22), encoded by Lactobacillus_gasseri_MV_22__.RAST.CDS.1203.
- ATP + D-Fructose => ADP + D-Fructose 6-phosphate + H+ in the cytoplasm. Hexokinase (D-Fructose:ATP) (EC 2.7.1.1, 2.7.1.4), encoded by Lactobacillus_gasseri_MV_22__.RAST.CDS.2022.
- H2O + mannotriose (beta-1,4) <=> D-Galactose + Melibiose in the cytoplasm. Alpha-galactosidase (EC 3.2.1.22), encoded by Lactobacillus_gasseri_MV_22__.RAST.CDS.1541.

Genes: Lactobacillus_gasseri_MV_22__.RAST.CDS.1203, Lactobacillus_gasseri_MV_22__.RAST.CDS.1304, Lactobacillus_gasseri_MV_22__.RAST.CDS.2022, Lactobacillus_gasseri_MV_22__.RAST.CDS.583, Lactobacillus_gasseri_MV_22__.RAST.CDS.1541